Organism: [Mannheimia] succiniciproducens MBEL55E. Proteins placed by automatic annotation (unreviewed entries).

Sub-pathway: D-glycerate from galactarate
Step 1 of 3: galactarate dehydratase (EC 4.2.1.42). Genes: uxaA (MS0695, Q65UQ8)
  galactarate = 5-dehydro-4-deoxy-D-glucarate + H2O [RHEA:16005]
Step 2 of 3: 2-dehydro-3-deoxyglucarate aldolase (EC 4.1.2.20). Genes: pykF (MS0691, Q65UR2)
  2-dehydro-3-deoxy-D-glucarate = 2-hydroxy-3-oxopropanoate + pyruvate [RHEA:10268]
  5-dehydro-4-deoxy-D-glucarate = 2-hydroxy-3-oxopropanoate + pyruvate [RHEA:27726]
  D-glyceraldehyde + pyruvate = 2-dehydro-3-deoxy-L-galactonate [RHEA:80055]
Step 3 of 3: 2-hydroxy-3-oxopropionate reductase (EC 1.1.1.60). Genes: mmsB (MS0692, Q65UR1)
  (R)-glycerate + NAD(+) = 2-hydroxy-3-oxopropanoate + NADH + H(+) [RHEA:18845]
  (R)-glycerate + NADP(+) = 2-hydroxy-3-oxopropanoate + NADPH + H(+) [RHEA:18841]

Pathway: galactarate degradation (carbohydrate acid metabolism) in [Mannheimia] succiniciproducens MBEL55E.
